Carbohydrates and related molecules in Sciscionella marina DSM 45152
Subsystem of EMBL GEMs Sciscionella marina DSM 45152, a genome-scale metabolic model of Sciscionella marina DSM 45152. It holds 13 reactions and 8 genes.
The model file names no subsystems; reactions are grouped by the subsystem or pathway that their identifiers have in BiGG, VMH, KEGG or MetaCyc, so a group may be only a fragment of its pathway.

reaction | equation | compartment | EC | gene rule | PMID
ALDD3: Aldehyde dehydrogenase  propanal  NAD | H2O + Nicotinamide adenine dinucleotide + Propanal -> 2 H+ + Nicotinamide adenine dinucleotide - reduced + Propionate (n-C3:0) | cytosol | - | WP_020497929.1 | -
ALDD31_1: Aldehyde dehydrogenase  aminoacetaldehyde  NAD | H2O + Nicotinamide adenine dinucleotide + Aminoacetaldehyde -> Glycine + H+ + Nicotinamide adenine dinucleotide - reduced | cytosol | - | WP_020497929.1 | -
ALDD6: Aldehyde dehydrogenase  hexanal  NAD | H2O + Nicotinamide adenine dinucleotide + Hexanal -> 2 H+ + Hexanoate (n-C6:0) + Nicotinamide adenine dinucleotide - reduced | cytosol | 1.2.1.3, 1.2.1.36, 1.2.1.48 | WP_020497929.1 | -
ARABRr: Arabinose reductase | L-Arabinose + H+ + Nicotinamide adenine dinucleotide phosphate - reduced <-> Nicotinamide adenine dinucleotide phosphate + L Arabinitol | cytosol | 1.1.1.2, 1.1.1.21 | WP_020497374.1 or WP_020497999.1 | -
GALCTD_1: Galactarate dehydratase | D Galactarate -> H2O + 5 Dehydro 4 deoxy D glucarate | cytosol | 4.2.1.42 | WP_020495990.1 | -
GLCRAL_1: 5 dehydro 4 deoxyglucarate aldolase | 5 Dehydro 4 deoxy D glucarate -> Pyruvate + 2 Hydroxy 3 oxopropanoate | cytosol | 4.1.2.20 | - | -
HOXPRx: 2 hydroxy 3 oxopropionate reductase  NAD | (R)-Glycerate + Nicotinamide adenine dinucleotide <-> H+ + Nicotinamide adenine dinucleotide - reduced + 2 Hydroxy 3 oxopropanoate | cytosol | 1.1.1, 1.1.1.60 | - | -
GLCRD_1: Glucarate dehydratase | D-Glucarate -> H2O + 5 Dehydro 4 deoxy D glucarate | cytosol | 4.2.1.40 | WP_020499610.1 | -
GLXCBL: Glyoxalate carboligase | 2 Glyoxylate + H+ -> CO2 + 2 Hydroxy 3 oxopropanoate | cytosol | 4.1.1.47 | WP_020500895.1 | -
GNKr: Gluconokinase | ATP + D Gluconate -> 6-Phospho-D-gluconate + ADP + H+ | cytosol | 2.7.1.12 | - | -
LAAF: Alpha N arabinofuranosidase | 3 H2O + Alpha L Arabinan -> 3 L-Arabinose | extracellular space | - | WP_086010836.1 | -
PGMT_B: B phosphoglucomutase | Beta D glucose 6 phosphate <-> Beta D Glucose 1 phosphate | cytosol | 5.4.2.6 | - | -
TARTDC: Tartrate decarboxylase | H+ + L-tartrate -> CO2 + (R)-Glycerate | cytosol | 4.1.1.73 | WP_020499337.1 | -

Genes: WP_020497929.1, WP_020497374.1, WP_020497999.1, WP_020495990.1, WP_020499610.1, WP_020500895.1, WP_086010836.1, WP_020499337.1